Pathway: Biosynthesis of various antibiotics - Streptomyces akebiae
KEGG pathway sakb00998
Organism: Streptomyces akebiae (Prokaryotes > Bacteria > Actinomycetota > Streptomyces)
Genes are placed on KEGG's reference pathway by orthology. The organism may not use every step.
Class: Metabolism > Biosynthesis of other secondary metabolites

[Reactions]
  Anthraniloyl-CoA => 2-Methylquinolin-4-ol. Anthraniloyl-CoA + 2 Malonyl-CoA <=> 2-Methylquinolin-4-ol + 3 CO2 + 3 CoA (R12049, EC 2.3.1.-). Catalysed by acyl carrier protein: K1J60_31420, K1J60_34220, K1J60_39490.
  L-Aspartate => (2S)-2-Nitrobutanedioate. L-Aspartate + 3 NADPH + 3 H+ + 3 Oxygen <=> (2S)-2-Nitrobutanedioate + 3 NADP+ + 4 H2O (R12907, EC 1.14.13.248). Catalysed by L-aspartate N-monooxygenase (nitrosuccinate-forming): K1J60_31690, K1J60_34185.
  (2S)-2-Nitrobutanedioate => Nitrite. (2S)-2-Nitrobutanedioate <=> Fumarate + Nitrite (R12947, EC 4.3.99.5). Catalysed by nitrosuccinate lyase: K1J60_34180.
  O-Phospho-L-serine => N-[(2S)-2-Amino-2-carboxyethyl]-L-glutamate. O-Phospho-L-serine + L-Glutamate <=> N-[(2S)-2-Amino-2-carboxyethyl]-L-glutamate + Orthophosphate (R11705, EC 2.5.1.140). Catalysed by N-(2-amino-2-carboxyethyl)-L-glutamate synthase: sbnA (K1J60_10200).
